Phospholipid metabolism in Tessaracoccus oleiagri

Class: Lipid metabolism. Proteins placed by automatic annotation (unreviewed entries).

Other members. Genes: SAMN04488242_2067 (A0A1G9L6M9), SAMN04488242_2663 (A0A1G9MKL8)
